Ureide biosynthesis

Organism: Cajanus cajan
Source: Plant Reactome R-CCA-1119407; GO: ureide biosynthetic process (GO:0010137)

Inferred computationally, by protein orthology, from the curated rice pathway; names of forms and residue numbers follow that pathway's proteins.

Part of: Nucleotide metabolism

Steps, following the curated links (steps without a link are placed after those that make their inputs):

Reaction 1: Xanthine dehydrogenase
Inputs: H2O + NAD+ [cytosol] + xanthine [cytosol]
Outputs: H+ [cytosol] + NADH [cytosol] + urate [cytosol]
Catalyst: Homologues of xanthine dehydrogenase [cytosol], xanthine dehydrogenase activity (EC 1.17.1.4)
Where:
  xanthine = 9H-xanthine
  urate = 7,9-dihydro-1H-purine-2,6,8(3H)-trione
  Homologues of xanthine dehydrogenase = any of C.cajan_13489, C.cajan_13484
Next: step 2

Reaction 2: Urate oxidase
Inputs: H2O + O2 + urate [peroxisomal matrix]
Outputs: 5-hydroxyisouric acid [peroxisomal matrix] + H2O2 [peroxisomal matrix]
Catalyst: C.cajan_06100 [peroxisomal matrix], urate oxidase activity (EC 1.7.3.3)
Next: step 3

Reaction 3: Hydroxyisourate hydrolase
Inputs: H2O + 5-hydroxyisouric acid [peroxisomal matrix]
Outputs: 5-hydroxy-2-oxo-4-ureido-2,5-dihydro-1H imidazole-5-carboxylate [peroxisomal matrix]
Catalyst: C.cajan_43448 [peroxisomal matrix], hydroxyisourate hydrolase activity (EC 3.5.2.17)

Reaction 4: IMP dehydrogenase
Inputs: H2O + NAD+ [plastid stroma] + IMP [plastid stroma]
Outputs: NADH [plastid stroma] + XMP [plastid stroma]
Catalyst: Homologues of CBS domain containing protein [plastid], IMP dehydrogenase activity (EC 1.1.1.205)
Where:
  XMP = 5'-xanthylate(2-)
  Homologues of CBS domain containing protein = any of C.cajan_15932, C.cajan_04522

Members (6): C.cajan_04522, C.cajan_06100, C.cajan_13484, C.cajan_13489, C.cajan_15932, C.cajan_43448